Glycine biosynthesis in Cardiobacterium valvarum

Class: Amino-acid biosynthesis. Proteins placed by automatic annotation (unreviewed entries).

Sub-pathway: glycine from L-serine
Step 1 of 1: glycine hydroxymethyltransferase (EC 2.1.2.1). Genes: glyA2 (NCTC13294_02555, A0A381EF86)
  (6R)-5,10-methylene-5,6,7,8-tetrahydrofolate + glycine + H2O = (6S)-5,6,7,8-tetrahydrofolate + L-serine [RHEA:15481]
